Organism: Rattus norvegicus (translated from human by orthology)
Evidence: text mining, prediction, high-throughput screens or automatic expansion of pathway diagrams; not curated as such by hand

Text-mined or predicted regulation:
- Mapk7 acts on [this gene product] [REACH, Sparser; PMID 29986870, 35017630]
- E2f4 regulates transcription of [this gene product] [HTRIdb, PAZAR, DoRothEA confidence D; PMID 17531812]
- Esr1 induces transcription of [this gene product] [ExTRI, PAZAR, DoRothEA confidence D; PMID 24485087]
- Klf5 induces transcription of [this gene product] [ExTRI; PMID 21953463]
- Smad7 induces transcription of [this gene product] [ExTRI; PMID 15862290]
- Transcription factors without a cited paper, each regulates transcription of [this gene product]: A0A0A0MY02, A0A8I5ZMT2, A0A8I6APA0, A6K0R2, Fosl1, Hes1, Ncoa2, Ncoa3, Runx2, Smad3, Tead4, Zzz3 [ReMap, DoRothEA confidence D]; A0A8I5ZMQ8, Egr1, Ets1, Fos, Foxa1, Gata2, Gata3, Hnf4a, Mitf, Prdm14, Runx1, Spi1, Tfap2c, Tp53 [PAZAR, DoRothEA confidence D]; A6IXY6 [ENCODE-proximal]

Target: A0A8I5Y0P5
Identifier: A0A8I5Y0P5